A KEGG organism pathway
Organism: Saccharobesus litoralis (Prokaryotes > Bacteria > other Gammaproteobacteria > Saccharobesus)
Genes are placed on KEGG's reference pathway by orthology. The organism may not use every step.

Reaction sequence 1:
Step 1: L-Glutamate => L-Glutamyl 5-phosphate. ATP + L-Glutamate <=> ADP + L-Glutamyl 5-phosphate (R00239, EC 2.7.2.11). Catalysed by glutamate 5-kinase: proB (C2869_09460).
Step 2: L-Glutamyl 5-phosphate => L-Glutamate 5-semialdehyde. L-Glutamate 5-semialdehyde + Orthophosphate + NADP+ <=> L-Glutamyl 5-phosphate + NADPH + H+ (R03313, EC 1.2.1.41). Catalysed by glutamate-5-semialdehyde dehydrogenase: C2869_09465.
Step 3: L-Glutamate 5-semialdehyde <=> (S)-1-Pyrroline-5-carboxylate. L-Glutamate 5-semialdehyde <=> (S)-1-Pyrroline-5-carboxylate + H2O (R03314). Non-enzymatic.
Step 4: (S)-1-Pyrroline-5-carboxylate <=> L-Proline. L-Proline + NADP+ <=> (S)-1-Pyrroline-5-carboxylate + NADPH + H+ (R01251, EC 1.5.1.2). Catalysed by pyrroline-5-carboxylate reductase: C2869_14020.

Reaction sequence 2:
Step 1: L-Proline => (S)-1-Pyrroline-5-carboxylate. L-Proline + Quinone <=> (S)-1-Pyrroline-5-carboxylate + Hydroquinone (R01253, EC 1.5.5.2). Catalysed by RHH-type transcriptional regulator, proline utilization regulon repressor / proline dehydrogenase / delta 1-pyrroline-5-carboxylate dehydrogenase: C2869_04475.
Step 2: (S)-1-Pyrroline-5-carboxylate <=> L-Glutamate 5-semialdehyde. L-Glutamate 5-semialdehyde <=> (S)-1-Pyrroline-5-carboxylate + H2O (R03314). Non-enzymatic.
Step 3: L-Glutamate 5-semialdehyde => L-Glutamate. L-Glutamate 5-semialdehyde + NADP+ + H2O <=> L-Glutamate + NADPH + H+ (R13148, EC 1.2.1.88). Catalysed by RHH-type transcriptional regulator, proline utilization regulon repressor / proline dehydrogenase / delta 1-pyrroline-5-carboxylate dehydrogenase: C2869_04475.

Reaction sequence 3 (genes listed for only part of it):
Step 1: L-Arginine => N2-Succinyl-L-arginine. Succinyl-CoA + L-Arginine <=> CoA + N2-Succinyl-L-arginine (R00832, EC 2.3.1.109). Catalysed by arginine N-succinyltransferase: astA (C2869_19100).
Step 2: N2-Succinyl-L-arginine => N2-Succinyl-L-ornithine. N2-Succinyl-L-arginine + 2 H2O <=> N2-Succinyl-L-ornithine + CO2 + 2 Ammonia (R04189, EC 3.5.3.23). Catalysed by succinylarginine dihydrolase: C2869_00215.
Step 3: N2-Succinyl-L-ornithine => N-Succinyl-L-glutamate 5-semialdehyde. Reaction R04217. No gene is listed for this step.
Step 4: N-Succinyl-L-glutamate 5-semialdehyde => N-Succinyl-L-glutamate. N-Succinyl-L-glutamate 5-semialdehyde + NAD+ + H2O <=> N-Succinyl-L-glutamate + NADH + H+ (R05049, EC 1.2.1.71). Catalysed by succinylglutamic semialdehyde dehydrogenase: astD (C2869_19095).
Step 5: N-Succinyl-L-glutamate => L-Glutamate. N-Succinyl-L-glutamate + H2O <=> L-Glutamate + Succinate (R00411, EC 3.5.1.96). Catalysed by succinylglutamate desuccinylase: C2869_17560.

Reaction sequence 4 (genes listed for only part of it):
Step 1: L-Arginine => Agmatine. L-Arginine <=> Agmatine + CO2 (R00566, EC 4.1.1.19). Catalysed by arginine decarboxylase: C2869_13095, C2869_06630.
Step 2: Agmatine => Putrescine. Reaction R01157. No gene is listed for this step.
Step 3: New starting compound: S-Adenosyl-L-methionine => S-Adenosylmethioninamine. S-Adenosyl-L-methionine + H+ <=> S-Adenosylmethioninamine + CO2 (R00178, EC 4.1.1.50). Catalysed by S-adenosylmethionine decarboxylase: C2869_19085.
Step 4: S-Adenosylmethioninamine + Putrescine => Spermidine. S-Adenosylmethioninamine + Putrescine <=> 5'-Methylthioadenosine + Spermidine (R01920, EC 2.5.1.16). Catalysed by spermidine synthase: C2869_10260, C2869_10285.

Further reactions:
- (S)-1-Pyrroline-5-carboxylate <=> L-Proline. L-Proline + NAD+ <=> (S)-1-Pyrroline-5-carboxylate + NADH + H+ (R01248, EC 1.5.1.2). Catalysed by pyrroline-5-carboxylate reductase: C2869_14020.
- N-Carbamoylputrescine => Putrescine. N-Carbamoylputrescine + H2O <=> Putrescine + CO2 + Ammonia (R01152, EC 3.5.1.53). Catalysed by N-carbamoylputrescine amidase: C2869_13765.
- Carboxyspermidine => Spermidine. Carboxyspermidine <=> Spermidine + CO2 (R09081, EC 4.1.1.96). Catalysed by carboxynorspermidine decarboxylase: nspC (C2869_06640).
- N1-[(S)-3-amino-3-carboxypropyl]agmatine => N1-(3-Aminopropyl)agmatine. N1-[(S)-3-amino-3-carboxypropyl]agmatine <=> N1-(3-Aminopropyl)agmatine + CO2 (R13284, EC 4.1.1.127). Catalysed by carboxyaminopropylagmatine decarboxylase: nspC.
- L-Glutamate 5-semialdehyde => L-Glutamate. L-Glutamate 5-semialdehyde + NAD+ + H2O <=> L-Glutamate + NADH + H+ (R00245, EC 1.2.1.88). Catalysed by RHH-type transcriptional regulator, proline utilization regulon repressor / proline dehydrogenase / delta 1-pyrroline-5-carboxylate dehydrogenase: C2869_04475.
- (S)-1-Pyrroline-5-carboxylate => L-Glutamate. (S)-1-Pyrroline-5-carboxylate + NAD+ + 2 H2O <=> L-Glutamate + NADH + H+ (R00707, EC 1.2.1.88). Catalysed by RHH-type transcriptional regulator, proline utilization regulon repressor / proline dehydrogenase / delta 1-pyrroline-5-carboxylate dehydrogenase: C2869_04475.
- L-1-Pyrroline-3-hydroxy-5-carboxylate => Hydroxyproline. Hydroxyproline + NAD+ <=> L-1-Pyrroline-3-hydroxy-5-carboxylate + NADH + H+ (R03291, EC 1.5.1.2). Catalysed by pyrroline-5-carboxylate reductase: C2869_14020.
- L-1-Pyrroline-3-hydroxy-5-carboxylate => Hydroxyproline. Hydroxyproline + NADP+ <=> L-1-Pyrroline-3-hydroxy-5-carboxylate + NADPH + H+ (R03293, EC 1.5.1.2). Catalysed by pyrroline-5-carboxylate reductase: C2869_14020.
- L-4-Hydroxyglutamate semialdehyde => L-erythro-4-Hydroxyglutamate. L-erythro-4-Hydroxyglutamate + NADH + H+ <=> L-4-Hydroxyglutamate semialdehyde + NAD+ + H2O (R05051, EC 1.2.1.88). Catalysed by RHH-type transcriptional regulator, proline utilization regulon repressor / proline dehydrogenase / delta 1-pyrroline-5-carboxylate dehydrogenase: C2869_04475.
- L-erythro-4-Hydroxyglutamate => (4R)-4-Hydroxy-2-oxoglutarate. L-erythro-4-Hydroxyglutamate + 2-Oxoglutarate <=> (4R)-4-Hydroxy-2-oxoglutarate + L-Glutamate (R05052, EC 2.6.1.1). Catalysed by aspartate aminotransferase: C2869_12465.
- L-1-Pyrroline-3-hydroxy-5-carboxylate => L-erythro-4-Hydroxyglutamate. L-1-Pyrroline-3-hydroxy-5-carboxylate + NAD+ + 2 H2O <=> L-erythro-4-Hydroxyglutamate + NADH + H+ (R04444, EC 1.2.1.88). Catalysed by RHH-type transcriptional regulator, proline utilization regulon repressor / proline dehydrogenase / delta 1-pyrroline-5-carboxylate dehydrogenase: C2869_04475.
- L-1-Pyrroline-3-hydroxy-5-carboxylate => L-erythro-4-Hydroxyglutamate. L-1-Pyrroline-3-hydroxy-5-carboxylate + NADP+ + 2 H2O <=> L-erythro-4-Hydroxyglutamate + NADPH + H+ (R04445, EC 1.2.1.88). Catalysed by RHH-type transcriptional regulator, proline utilization regulon repressor / proline dehydrogenase / delta 1-pyrroline-5-carboxylate dehydrogenase: C2869_04475.
- Peptide => L-Proline. Peptide + H2O <=> L-Proline + Peptide (R00135, EC 3.4.11.5). Catalysed by proline iminopeptidase: pip (C2869_10210).
- Carboxynorspermidine => Norspermidine. Carboxynorspermidine <=> Norspermidine + CO2 (R09082, EC 4.1.1.96). Catalysed by carboxynorspermidine decarboxylase: nspC.

The pathway described above: Arginine and proline metabolism - Saccharobesus litoralis
KEGG pathway cate00330
Class: Metabolism > Amino acid metabolism

Modules complete in this genome:
- Proline biosynthesis, glutamate => proline (M00015)
- Proline degradation, proline => glutamate (M00970)
